# Glycolysis / Gluconeogenesis - Utexia brackfieldae
KEGG pathway ubr00010
Organism: Utexia brackfieldae (Prokaryotes > Bacteria > other Gammaproteobacteria > Utexia)
Genes are placed on KEGG's reference pathway by orthology. The organism may not use every step.
Only part of this genome's gene assignments is listed here.
Class: Metabolism > Carbohydrate metabolism

Glycolysis, core module involving three-carbon compounds (module M00002, complete in this genome):
1) Glycerone phosphate <=> D-Glyceraldehyde 3-phosphate. D-Glyceraldehyde 3-phosphate <=> Glycerone phosphate (R01015, EC 5.3.1.1). Catalysed by triosephosphate isomerase (TIM): tpiA (RHO15_05645).
2) D-Glyceraldehyde 3-phosphate <=> 3-Phospho-D-glyceroyl phosphate. D-Glyceraldehyde 3-phosphate + Orthophosphate + NAD+ <=> 3-Phospho-D-glyceroyl phosphate + NADH + H+ (R01061, EC 1.2.1.12). Catalysed by glyceraldehyde 3-phosphate dehydrogenase (phosphorylating): gapA (RHO15_08165).
3) 3-Phospho-D-glyceroyl phosphate <=> 3-Phospho-D-glycerate. ATP + 3-Phospho-D-glycerate <=> ADP + 3-Phospho-D-glyceroyl phosphate (R01512, EC 2.7.2.3). Catalysed by phosphoglycerate kinase: pgk (RHO15_00395).
4) 3-Phospho-D-glycerate <=> 2-Phospho-D-glycerate. 2-Phospho-D-glycerate <=> 3-Phospho-D-glycerate (R01518, EC 5.4.2.11, 5.4.2.12). Catalysed by 2,3-bisphosphoglycerate-dependent phosphoglycerate mutase: gpmA (RHO15_04470); 2,3-bisphosphoglycerate-independent phosphoglycerate mutase: gpmM (RHO15_00165).
5) 2-Phospho-D-glycerate <=> Phosphoenolpyruvate. 2-Phospho-D-glycerate <=> Phosphoenolpyruvate + H2O (R00658, EC 4.2.1.11). Catalysed by enolase 1/2/3: eno (RHO15_04550).
6) Phosphoenolpyruvate => Pyruvate. ATP + Pyruvate <=> ADP + Phosphoenolpyruvate (R00200, EC 2.7.1.40). Catalysed by pyruvate kinase: pykF (RHO15_06815).

Pyruvate oxidation, pyruvate => acetyl-CoA (module M00307, complete in this genome):
1) Pyruvate + Thiamin diphosphate => 2-(alpha-Hydroxyethyl)thiamine diphosphate. Pyruvate + Thiamin diphosphate <=> 2-(alpha-Hydroxyethyl)thiamine diphosphate + CO2 (R00014, EC 1.2.4.1). Catalysed by pyruvate dehydrogenase E1 component: aceE (RHO15_08515).
2) 2-(alpha-Hydroxyethyl)thiamine diphosphate + Enzyme N6-(lipoyl)lysine <=> [Dihydrolipoyllysine-residue acetyltransferase] S-acetyldihydrolipoyllysine + Thiamin diphosphate (R03270, EC 1.2.4.1). Catalysed by pyruvate dehydrogenase E1 component: aceE.
3) [Dihydrolipoyllysine-residue acetyltransferase] S-acetyldihydrolipoyllysine <=> Acetyl-CoA + Enzyme N6-(dihydrolipoyl)lysine. Reaction R02569.
  Alternative to steps 1-3: Pyruvate => Acetyl-CoA. Pyruvate + CoA + NAD+ <=> Acetyl-CoA + CO2 + NADH + H+ (R00209, EC 1.2.1.104). Catalysed by pyruvate dehydrogenase E1 component: aceE; dihydrolipoyl dehydrogenase: lpdA (RHO15_08505). Alternatively: 2 Reduced ferredoxin + Acetyl-CoA + CO2 + 2 H+ <=> 2 Oxidized ferredoxin + Pyruvate + CoA (R01196, EC 1.2.7.1). Catalysed by pyruvate-ferredoxin/flavodoxin oxidoreductase: nifJ (RHO15_07685). Alternatively: Pyruvate + CoA + Oxidized flavodoxin <=> Acetyl-CoA + CO2 + Reduced flavodoxin (R10866, EC 1.2.8.1). Catalysed by pyruvate-ferredoxin/flavodoxin oxidoreductase: nifJ.
4) Enzyme N6-(dihydrolipoyl)lysine <=> Enzyme N6-(lipoyl)lysine. Enzyme N6-(dihydrolipoyl)lysine + NAD+ <=> Enzyme N6-(lipoyl)lysine + NADH + H+ (R07618, EC 1.8.1.4). Catalysed by dihydrolipoyl dehydrogenase: lpdA.

Glycolysis (Embden-Meyerhof pathway), glucose => pyruvate (module M00001, partly present):
1) alpha-D-Glucose => alpha-D-Glucose 6-phosphate. Reaction R01786 or R02189 or R09085.
2) alpha-D-Glucose 6-phosphate <=> D-Fructose 6-phosphate (R13199, EC 5.3.1.9). Catalysed by glucose-6-phosphate isomerase: pgi (RHO15_00955).
3) D-Fructose 6-phosphate => D-Fructose 1,6-bisphosphate. ATP + D-Fructose 6-phosphate <=> ADP + D-Fructose 1,6-bisphosphate (R00756, EC 2.7.1.11). Catalysed by 6-phosphofructokinase 1: pfkA (RHO15_02310).
4) D-Fructose 1,6-bisphosphate <=> Glycerone phosphate + D-Glyceraldehyde 3-phosphate (R01068, EC 4.1.2.13). Catalysed by fructose-bisphosphate aldolase, class II: fbaA (RHO15_00390), fba (RHO15_10450).
5) Glycerone phosphate <=> D-Glyceraldehyde 3-phosphate. Reaction R01015 (tpiA), as in step 1 of module M00002.
6) D-Glyceraldehyde 3-phosphate <=> 3-Phospho-D-glyceroyl phosphate. Reaction R01061 (gapA), as in step 2 of module M00002.
7) 3-Phospho-D-glyceroyl phosphate <=> 3-Phospho-D-glycerate. Reaction R01512 (pgk), as in step 3 of module M00002.
8) 3-Phospho-D-glycerate <=> 2-Phospho-D-glycerate. Reaction R01518 (gpmA, gpmM), as in step 4 of module M00002.
9) 2-Phospho-D-glycerate <=> Phosphoenolpyruvate. Reaction R00658 (eno), as in step 5 of module M00002.
10) Phosphoenolpyruvate => Pyruvate. Reaction R00200 (pykF), as in step 6 of module M00002.

Further reactions:
  D-Fructose 1,6-bisphosphate => D-Fructose 6-phosphate. D-Fructose 1,6-bisphosphate + H2O <=> D-Fructose 6-phosphate + Orthophosphate (R00762, EC 3.1.3.11). Catalysed by fructose-1,6-bisphosphatase I: fbp (RHO15_07955).
  alpha-D-Glucose 6-phosphate <=> beta-D-Glucose 6-phosphate (R02739, EC 5.3.1.9). Catalysed by glucose-6-phosphate isomerase: pgi.
  alpha-D-Glucose 6-phosphate <=> beta-D-Fructose 6-phosphate (R02740, EC 5.3.1.9). Catalysed by glucose-6-phosphate isomerase: pgi.
  Ethanol <=> Acetaldehyde. Ethanol + NAD+ <=> Acetaldehyde + NADH + H+ (R00754, EC 1.1.1.1). Catalysed by acetaldehyde dehydrogenase / alcohol dehydrogenase: adhE (RHO15_02715).
  D-Glucose 1-phosphate => alpha-D-Glucose. D-Glucose 1-phosphate + H2O <=> alpha-D-Glucose + Orthophosphate (R00947, EC 3.1.3.10). Catalysed by glucose-1-phosphatase: agp (RHO15_07305).
  D-Glucose 1-phosphate <=> alpha-D-Glucose 6-phosphate (R00959, EC 5.4.2.2). Catalysed by phosphoglucomutase: pgm (RHO15_08425).
  D-Glucose => alpha-D-Glucose 6-phosphate. Protein N(pi)-phospho-L-histidine + D-Glucose <=> Protein histidine + alpha-D-Glucose 6-phosphate (R02738, EC 2.7.1.199). Catalysed by sugar PTS system EIIA component: crr (RHO15_00960); maltose/glucose PTS system EIICB component: malX (RHO15_06610).
  Salicin => Salicin 6-phosphate. Protein N(pi)-phospho-L-histidine + Salicin <=> Protein histidine + Salicin 6-phosphate (R04394, EC 2.7.1.-). Catalysed by sugar PTS system EIIA component: crr.
  Arbutin => Arbutin 6-phosphate. Protein N(pi)-phospho-L-histidine + Arbutin <=> Protein histidine + Arbutin 6-phosphate (R05132, EC 2.7.1.-). Catalysed by sugar PTS system EIIA component: crr.

Modules complete in this genome:
  Glycolysis, core module involving three-carbon compounds (M00002)
  Pyruvate oxidation, pyruvate => acetyl-CoA (M00307)
